TGF-beta signaling pathway - Silurus meridionalis (southern catfish)
KEGG pathway smeo04350
Organism: Silurus meridionalis (southern catfish) (Eukaryotes > Animals > Fishes > Siluriformes)
Derived from the reference map by orthology, which does not show that the pathway is active here.
Class: Environmental Information Processing > Signal transduction

The transforming growth factor-beta (TGF-beta) family members, which include TGF-betas, activins and bone morphogenetic proteins (BMPs), are structurally related secreted cytokines found in species ranging from worms and insects to mammals. A wide spectrum of cellular functions such as proliferation, apoptosis, differentiation and migration are regulated by TGF-beta family members. TGF-beta family member binds to the Type II receptor and recruits Type I, whereby Type II receptor phosphorylates and activates Type I. The Type I receptor, in turn, phosphorylates receptor-activated Smads ( R-Smads: Smad1, Smad2, Smad3, Smad5, and Smad8). Once phosphorylated, R-Smads associate with the co-mediator Smad, Smad4, and the heteromeric complex then translocates into the nucleus. In the nucleus, Smad complexes activate specific genes through cooperative interactions with other DNA-binding and coactivator (or co-repressor) proteins.

Interactions and regulation (reference wiring, genes placed by orthology):
bmp2b group (bmp2b, bmp2a, bmp16, admp, bmp4, bmp6, 124388798 [BMP2]) activates bmpr1ab group (bmpr1ab, bmpr1aa, bmpr1bb, acvr1l, 124382770 [ACVR1]).
bmpr1ab group activates smad1/smad5/smad9 by phosphorylation.
bmpr1ab group binds bmpr2b group (bmpr2b, bmpr2a, acvr2aa, acvr2ab) and the complex of hjv + neo1a/neo1b.
The complex of smad4b group (smad4b, smad10a, smad10b, smad4a) + smad1/smad5/smad9 induces expression of hamp.
Fe3+ activates tfr1b/tfr1a/124402842 [TFRC].
tfr1b/tfr1a/124402842 [TFRC] activates tfr2.
tfr2 binds hjv.
neo1a/neo1b binds hjv.
rgmd/rgmb binds bmpr1ab group.
smad1/smad5/smad9 activates smad4b group.
grem1a group (grem1a, grem2b, grem2a, grem1b) inhibits bmp2a group (bmp2b, bmp2a, bmp16, admp, bmp4, bmp5, bmp6, bmp7a, bmp8a, gdf5, gdf6b, gdf6a, gdf7, amh, 124388798 [BMP2]).
bmp2a group activates bmpr2b/bmpr2a.
nbl1 inhibits bmp2a group.
chrd inhibits bmp2a group.
bmp16 group (bmp2b, bmp2a, bmp16, admp, bmp4, 124388798 [BMP2]) activates bmpr1ab group.
nog1/nog2/nog3 inhibits bmp2a group.
bambia/bambib inhibits bmpr1ab group.
The complex of smad4b group + smad1/smad5/smad9 induces expression of id1 group (id1, id2b, id2a, id3, id4, 124398629 [ID1]).
mapk1/mapk3 inhibits smad1/smad5/smad9 and smad2/smad3a/smad3b.
smad2/smad3a/smad3b activates smad4b group.
tmem53/si:dkey-5i3.5 inhibits smad1/smad5/smad9.
lemd3 inhibits smad1/smad5/smad9 and smad2/smad3a/smad3b.
thbs1b/124389724 [THBS1] inhibits ltbp1.
ltbp1 inhibits tgfb1b group (tgfb1b, tgfb1a, tgfb2, tgfb5, tgfb3).
tgfb1b group activates tgfbr2l/tgfbr2b/124392955 [TGFBR2].
tgfbr2l/tgfbr2b/124392955 [TGFBR2] activates rhoca group (rhoca, rhoac, rhoaa, rhoab, rhocb, 124402068 [RHOA]) and ppp2r1ba group (ppp2r1ba, ppp2r1bb, ppp2caa, ppp2cb).
ppp2r1ba group activates rps6kb1b/124381617 [RPS6KB] by dephosphorylation.
rhoca group activates rock1.
dcn inhibits tgfb1b group.
ifng1 indirectly activates smad6a/smad6b/smad7.
smad6a/smad6b/smad7 inhibits smad2/smad3a/smad3b and smad1/smad5/smad9.
smad6a/smad6b/smad7 binds smurf1/smurf2/124384389 [SMURF].
smurf1/smurf2/124384389 [SMURF] inhibits the complex of tgfbr2l/tgfbr2b/124392955 [TGFBR2] + tgfbr1b.
tnfa indirectly activates smad6a/smad6b/smad7.
bambia/bambib inhibits tgfbr1b.
tgfbr1b activates smad2/smad3a/smad3b by phosphorylation.
zfyve9b/zfyve16/zfyve9a dissociates from smad2/smad3a/smad3b.
The complex of smad4b group + smad2/smad3a/smad3b activates the complex of tfdp1b/tfdp1a + e2f4/e2f5 + rbl1.
The complex of tfdp1b/tfdp1a + e2f4/e2f5 + rbl1 represses expression of mycb/myca.
mycb/myca inhibits cdkn2.
The complex of skp1 + cul1a/cul1b + rbx1 inhibits smad2/smad3a/smad3b.
skia/skib binds the complex of ncor1 + skilb/skila + hdac1 + sin3ab/sin3aa.
The complex of skia/skib + ncor1 + skilb/skila + hdac1 + sin3ab/sin3aa inhibits smad4b group.
fmodb/fmoda inhibits tgfb1b group.
emp3b/emp3a binds tgfbr2l/tgfbr2b/124392955 [TGFBR2].
lrrc32/nrros activates tgfb1b group by binding.
tgif1/124384227 [TGIF2] inhibits smad2/smad3a/smad3b.
The complex of sp1 + crebbpa group (crebbpa, ep300b, ep300a, crebbpb) induces expression of cdkn2.
fsta/fstb inhibits inhbaa/inhbab.
inhbaa/inhbab activates acvr2aa group (acvr2aa, acvr2ab, acvr2ba, 124403216 [ACVR2B]).
inhbaa/inhbab inhibits tgfb1b group and spaw/ndr2/ndr1.
spaw/ndr2/ndr1 activates acvr2aa group.
lft1/lft2 inhibits tgfb1b group and spaw/ndr2/ndr1.
bambia/bambib inhibits acvr1l/acvr1bb/124382770 [ACVR1].
acvr1l/acvr1bb/124382770 [ACVR1] activates smad2/smad3a/smad3b by phosphorylation.
acvr1bb/124382836 [ACVR1C] activates smad2/smad3a/smad3b by phosphorylation.
The complex of smad4b group + smad2/smad3a/smad3b induces expression of pitx2.

Genes:
skp1 (124398234): S-phase kinase-associated protein 1 isoform X1 [K03094]
tnfa (124382038): tumor necrosis factor a (TNF superfamily, member 2) [K03156]
cul1a (124403259): cullin-1a [K03347]
cul1b (124403783): LOW QUALITY PROTEIN: cullin-1b [K03347]
ppp2r1ba (124379026): protein phosphatase 2, regulatory subunit A, beta a isoform X1 [K03456]
ppp2r1bb (124394500): serine/threonine-protein phosphatase 2A 65 kDa regulatory subunit A beta isoform [K03456]
rbx1 (124381909): E3 ubiquitin-protein ligase RBX1 [K03868; EC 2.3.2.32]
mapk1 (124380646): mitogen-activated protein kinase 1 [K04371; EC 2.7.11.24]
mapk3 (124396687): mitogen-activated protein kinase 3 [K04371; EC 2.7.11.24]
mycb (124387216): transcriptional regulator Myc-B [K04377]
myca (124403655): transcriptional regulator Myc-A [K04377]
ppp2caa (124392613): protein phosphatase 2 catalytic subunit alpha a [K04382; EC 3.1.3.16]
ppp2cb (124393281): serine/threonine-protein phosphatase 2A catalytic subunit beta isoform [K04382; EC 3.1.3.16]
tgfbr2l (124383254): TGF-beta receptor type-2 isoform X1 [K04388; EC 2.7.11.30]
tgfbr2b (124384386): TGF-beta receptor type-2 isoform X1 [K04388; EC 2.7.11.30]
124392955: LOW QUALITY PROTEIN: TGF-beta receptor type-2-like [K04388; EC 2.7.11.30]
crebbpa (124379693): LOW QUALITY PROTEIN: CREB-binding protein [K04498; EC 2.3.1.48]
ep300b (124382004): LOW QUALITY PROTEIN: histone acetyltransferase p300 [K04498; EC 2.3.1.48]
ep300a (124389343): histone acetyltransferase p300 isoform X1 [K04498; EC 2.3.1.48]
crebbpb (124396686): CREB binding protein b isoform X1 [K04498; EC 2.3.1.48]
smad2 (124393264): mothers against decapentaplegic homolog 2 [K04500]
smad4b (124380660): mothers against decapentaplegic homolog 4 isoform X1 [K04501]
smad10a (124382125): mothers against decapentaplegic homolog 4 isoform X1 [K04501]
smad10b (124384364): mothers against decapentaplegic homolog 4 isoform X1 [K04501]
smad4a (124393756): mothers against decapentaplegic homolog 4a isoform X1 [K04501]
rhoca (124394107): ras homolog family member Ca [K04513]
rhoac (124399042): rho-related GTP-binding protein RhoA-C [K04513]
rhoaa (124399789): rho-related GTP-binding protein RhoA-A [K04513]
rhoab (124400274): rho-related GTP-binding protein RhoA-B [K04513]
rhocb (124400358): rho-related GTP-binding protein RhoA-D [K04513]
124402068: rho-related GTP-binding protein RhoA-B-like [K04513]
rock1 (124387584): LOW QUALITY PROTEIN: rho-associated protein kinase 1 [K04514; EC 2.7.11.39]
ncor1 (124379082): nuclear receptor corepressor 1 isoform X1 [K04650]
chrd (124394067): chordin [K04657]
nog1 (124382058): noggin [K04658]
nog2 (124383824): noggin [K04658]
nog3 (124388976): noggin [K04658]
dcn (124401326): decorin [K04660]
fsta (124380754): follistatin-A [K04661]
fstb (124393044): follistatin b isoform X1 [K04661]
bmp4 (124390596): bone morphogenetic protein 4 [K04662]
bmp5 (124376795): bone morphogenetic protein 5 [K04663]
gdf5 (124389278): growth differentiation factor 5 [K04664]
amh (124391642): anti-mullerian hormone [K04665]
spaw (124380753): nodal [K04666]
ndr2 (124388507): nodal [K04666]
ndr1 (124398260): nodal [K04666]
inhbaa (124385228): inhibin beta A chain [K04667]
inhbab (124402718): inhibin beta A chain [K04667]
lft1 (124377075): left-right determination factor [K04668]
lft2 (124390318): left-right determination factor [K04668]
acvr2aa (124382650): activin receptor type-2A isoform X1 [K04670; EC 2.7.11.30]
acvr2ab (124389249): activin receptor type-2A isoform X1 [K04670; EC 2.7.11.30]
bmpr2b (124381358): bone morphogenetic protein receptor type-2 [K04671; EC 2.7.11.30]
bmpr2a (124390728): bone morphogenetic protein receptor type-2a isoform X1 [K04671; EC 2.7.11.30]
bmpr1ab (124388713): bone morphogenetic protein receptor, type IAb [K04673; EC 2.7.11.30]
bmpr1aa (124397129): bone morphogenetic protein receptor, type IAa isoform X1 [K04673; EC 2.7.11.30]
tgfbr1b (124385260): TGF-beta receptor type-1b [K04674; EC 2.7.11.30]
124382770: activin receptor type-1-like isoform X1 [K04675; EC 2.7.11.30]
acvr1l (124387123): activin receptor type-1 [K04675; EC 2.7.11.30]
smad1 (124375640): mothers against decapentaplegic homolog 1 [K04676]
smad6a (124379663): mothers against decapentaplegic homolog 6 [K04677]
smad6b (124395431): mothers against decapentaplegic homolog 6 [K04677]
smurf1 (124376064): E3 ubiquitin-protein ligase SMURF1 isoform X1 [K04678; EC 2.3.2.26]
124384389: E3 ubiquitin-protein ligase SMURF2-like [K04678; EC 2.3.2.26]
smurf2 (124396654): E3 ubiquitin-protein ligase SMURF2 [K04678; EC 2.3.2.26]
zfyve9b (124390903): zinc finger FYVE domain-containing protein 9 [K04679]
zfyve16 (124393492): zinc finger FYVE domain-containing protein 16 isoform X1 [K04679]
zfyve9a (124402893): LOW QUALITY PROTEIN: zinc finger FYVE domain-containing protein 9 [K04679]
124398629: DNA-binding protein inhibitor ID1 [K04680]
id1 (124402295): DNA-binding protein inhibitor ID1 [K04680]
rbl1 (124390347): retinoblastoma-like protein 1 [K04681]
e2f4 (124386287): transcription factor E2F4/5 [K04682]
e2f5 (124386770): transcription factor E2F4/5 [K04682]
tfdp1b (124378661): transcription factor Dp-1 [K04683]
tfdp1a (124383118): transcription factor Dp-1 [K04683]
sp1 (124402225): transcription factor Sp1 [K04684]
cdkn2 (124399489): cyclin-dependent kinase inhibitor 2B [K04685]
pitx2 (124386594): paired-like homeodomain transcription factor 2 [K04686]
ifng1 (124401508): interferon gamma 1 isoform X1 [K04687]
124381617: ribosomal protein S6 kinase beta-2-like isoform X1 [K04688; EC 2.7.11.1]
rps6kb1b (124394999): ribosomal protein S6 kinase beta-1 [K04688; EC 2.7.11.1]
hdac1 (124382169): histone deacetylase 1 [K06067; EC 3.5.1.98]
tfr1b (124375260): transferrin receptor 1b isoform X1 [K06503]
tfr1a (124402841): transferrin receptor 1a [K06503]
124402842: transferrin receptor protein 1-like isoform X1 [K06503]
neo1a (124391123): neogenin [K06766]
neo1b (124392945): neogenin [K06766]
fbn1 (124395627): fibrillin-1 [K06825]
rgmb (124380834): RGM domain family member B [K06847]
fmodb (124400158): fibromodulin [K08121]
fmoda (124402588): fibromodulin [K08121]
bambia (124388417): BMP and activin membrane-bound inhibitor (Xenopus laevis) homolog a [K10162]
bambib (124403003): BMP and activin membrane-bound inhibitor homolog (Xenopus laevis) b [K10162]
sin3ab (124379965): paired amphipathic helix protein Sin3a [K11644]
sin3aa (124392877): paired amphipathic helix protein Sin3a [K11644]
tgfb1b (124397911): transforming growth factor beta-1 proprotein [K13375]
tgfb1a (124402798): transforming growth factor, beta 1a [K13375]
tgfb2 (124385029): transforming growth factor beta-2 proprotein [K13376]
tgfb5 (124385821): transforming growth factor beta-2 proprotein [K13376]
tgfb3 (124389549): transforming growth factor beta-3 [K13377]
acvr1bb (124392335): activin receptor type-1B [K13567; EC 2.7.11.30]
124382836: activin receptor type-1C [K13568; EC 2.7.11.30]
bmpr1bb (124393661): bone morphogenetic protein receptor, type IBb [K13578; EC 2.7.11.30]
acvr2ba (124385051): activin receptor type-2B [K13596; EC 2.7.11.30]
124403216: activin receptor type-2B [K13596; EC 2.7.11.30]
bmp6 (124375416): bone morphogenetic protein 6 [K16620]
bmp7a (124402145): bone morphogenetic protein 7a [K16621]
bmp8a (124375796): bone morphogenetic protein 8 [K16622]
smad5 (124385770): mothers against decapentaplegic homolog 5 [K16790]
smad9 (124393604): mothers against decapentaplegic homolog 9 [K16791]
thbs1b (124377185): thrombospondin-1 [K16857]
124389724: thrombospondin-1-like [K16857]
id2b (124376757): DNA-binding protein inhibitor ID2 [K17693]
id2a (124390260): DNA-binding protein inhibitor ID2 [K17693]
id3 (124390433): DNA-binding protein inhibitor ID3 [K17694]
id4 (124385193): DNA-binding protein inhibitor ID4 [K17695]
skilb (124375274): Ski-like protein [K18499]
skila (124386929): Ski-like protein [K18499]
tgif1 (124383780): homeobox protein TGIF1 [K19383]
lemd3 (124400921): inner nuclear membrane protein Man1 [K19410]
124384227: homeobox protein TGIF2 [K19553]
nbl1 (124402026): neuroblastoma suppressor of tumorigenicity 1 [K19558]
ltbp1 (124389766): latent transforming growth factor beta binding protein 1 [K19559]
smad7 (124397881): mothers against decapentaplegic homolog 7 [K19631]
gdf6b (124376194): growth differentiation factor 6 [K20012]
gdf6a (124383927): growth differentiation factor 6 [K20012]
gdf7 (124389866): growth differentiation factor 7 [K20013]
bmp2b (124376521): bone morphogenetic protein 2b [K21283]
124388798: bone morphogenetic protein 2-like [K21283]
bmp2a (124390595): bone morphogenetic protein 2 [K21283]
bmp16 (124395979): bone morphogenetic protein 16 [K21283]
admp (124402754): anti-dorsalizing morphogenic protein [K21283]
rgmd (124390769): repulsive guidance molecule A [K23096]
hjv (124384537): hemojuvelin [K23100]
hamp (124375429): hepcidin [K23106]
grem1a (124377195): gremlin [K23318]
grem2b (124388429): gremlin [K23318]
grem2a (124390003): gremlin [K23318]
grem1b (124390393): gremlin [K23318]
adamtsl7 (124395401): thrombospondin type-1 domain-containing protein 4 [K23377]
smad3a (124379665): mothers against decapentaplegic homolog 3a [K23605]
smad3b (124395661): mothers against decapentaplegic homolog 3b [K23605]
tfr2 (124399340): transferrin receptor protein 2 isoform X1 [K23910]
emp3b (124398927): epithelial membrane protein 3 [K26257]
emp3a (124402004): epithelial membrane protein 3 [K26257]
lrrc32 (124393912): transforming growth factor beta activator LRRC32 [K26316]
nrros (124385003): transforming growth factor beta activator LRRC33 [K26317]
skia (124399709): Ski oncogene [K26503]
skib (124402248): Ski oncogene [K26503]
tmem53 (124386805): transmembrane protein 53 [K28359]
si:dkey-5i3.5 (124395412): transmembrane protein 53 [K28359]
